# Cell cycle organisation > mitosis and meiosis > meiotic recombination > meiotic crossover > class II interference-insensitive crossover pathway > MUS81-dependent pathway

Organism: Salvia bowleyana
Source: MapMan bin assignment (PLAZA 5.0)

Cell cycle organisation > mitosis and meiosis > meiotic recombination > meiotic crossover > class II interference-insensitive crossover pathway > MUS81-dependent pathway > MUS81-EME1 Holliday junction cleavage heterodimer (3):
- SalBow5G4900
- SalBow5G2484
- SalBow2G1212

Identifier: 13.3.5.5.2.1
Parent bin: Cell cycle organisation > mitosis and meiosis > meiotic recombination > meiotic crossover > class II interference-insensitive crossover pathway
Child terms with annotated genes: Cell cycle organisation > mitosis and meiosis > meiotic recombination > meiotic crossover > class II interference-insensitive crossover pathway > MUS81-dependent pathway > MUS81-EME1 Holliday junction cleavage heterodimer (3)
